Pathway: Ribosome biogenesis in eukaryotes - Battus philenor (pipe-vine swallowtail) (part 2 of 3)
KEGG pathway bphi03008
Organism: Battus philenor (pipe-vine swallowtail) (Eukaryotes > Animals > Insects > Lepidoptera)
The steps and any description are KEGG's general ones. This genome's genes are matched to them by orthology.

Genes:
- 137920578: 5S ribosomal RNA [K01981]
- 137920579: 5S ribosomal RNA [K01981]
- 137920580: 5S ribosomal RNA [K01981]
- 137920581: 5S ribosomal RNA [K01981]
- 137920582: 5S ribosomal RNA [K01981]
- 137920583: 5S ribosomal RNA [K01981]
- 137920584: 5S ribosomal RNA [K01981]
- 137920585: 5S ribosomal RNA [K01981]
- 137920586: 5S ribosomal RNA [K01981]
- 137920587: 5S ribosomal RNA [K01981]
- 137920588: 5S ribosomal RNA [K01981]
- 137920589: 5S ribosomal RNA [K01981]
- 137920590: 5S ribosomal RNA [K01981]
- 137920592: 5S ribosomal RNA [K01981]
- 137920593: 5S ribosomal RNA [K01981]
- 137920594: 5S ribosomal RNA [K01981]
- 137920595: 5S ribosomal RNA [K01981]
- 137920596: 5S ribosomal RNA [K01981]
- 137920597: 5S ribosomal RNA [K01981]
- 137920598: 5S ribosomal RNA [K01981]
- 137920599: 5S ribosomal RNA [K01981]
- 137920600: 5S ribosomal RNA [K01981]
- 137920601: 5S ribosomal RNA [K01981]
- 137920602: 5S ribosomal RNA [K01981]
- 137920603: 5S ribosomal RNA [K01981]
- 137920604: 5S ribosomal RNA [K01981]
- 137920605: 5S ribosomal RNA [K01981]
- 137920606: 5S ribosomal RNA [K01981]
- 137920608: 5S ribosomal RNA [K01981]
- 137920609: 5S ribosomal RNA [K01981]
- 137920610: 5S ribosomal RNA [K01981]
- 137920611: 5S ribosomal RNA [K01981]
- 137920612: 5S ribosomal RNA [K01981]
- 137920613: 5S ribosomal RNA [K01981]
- 137920614: 5S ribosomal RNA [K01981]
- 137920615: 5S ribosomal RNA [K01981]
- 137920616: 5S ribosomal RNA [K01981]
- 137920617: 5S ribosomal RNA [K01981]
- 137920618: 5S ribosomal RNA [K01981]
- 137920619: 5S ribosomal RNA [K01981]
- 137920620: 5S ribosomal RNA [K01981]
- 137920621: 5S ribosomal RNA [K01981]
- 137920622: 5S ribosomal RNA [K01981]
- 137920624: 5S ribosomal RNA [K01981]
- 137920625: 5S ribosomal RNA [K01981]
- 137920626: 5S ribosomal RNA [K01981]
- 137920627: 5S ribosomal RNA [K01981]
- 137920628: 5S ribosomal RNA [K01981]
- 137920629: 5S ribosomal RNA [K01981]
- 137920630: 5S ribosomal RNA [K01981]
- 137920631: 5S ribosomal RNA [K01981]
- 137920632: 5S ribosomal RNA [K01981]
- 137920633: 5S ribosomal RNA [K01981]
- 137920634: 5S ribosomal RNA [K01981]
- 137920635: 5S ribosomal RNA [K01981]
- 137920636: 5S ribosomal RNA [K01981]
- 137920637: 5S ribosomal RNA [K01981]
- 137920638: 5S ribosomal RNA [K01981]
- 137920639: 5S ribosomal RNA [K01981]
- 137920640: 5S ribosomal RNA [K01981]
- 137920641: 5S ribosomal RNA [K01981]
- 137920642: 5S ribosomal RNA [K01981]
- 137920643: 5S ribosomal RNA [K01981]
- 137920644: 5S ribosomal RNA [K01981]
- 137920645: 5S ribosomal RNA [K01981]
- 137920646: 5S ribosomal RNA [K01981]
- 137920647: 5S ribosomal RNA [K01981]
- 137920648: 5S ribosomal RNA [K01981]
- 137920650: 5S ribosomal RNA [K01981]
- 137920651: 5S ribosomal RNA [K01981]
- 137920652: 5S ribosomal RNA [K01981]
- 137920653: 5S ribosomal RNA [K01981]
- 137920654: 5S ribosomal RNA [K01981]
- 137920655: 5S ribosomal RNA [K01981]
- 137920656: 5S ribosomal RNA [K01981]
- 137920657: 5S ribosomal RNA [K01981]
- 137920658: 5S ribosomal RNA [K01981]
- 137920659: 5S ribosomal RNA [K01981]
- 137920660: 5S ribosomal RNA [K01981]
- 137920661: 5S ribosomal RNA [K01981]
- 137920662: 5S ribosomal RNA [K01981]
- 137920663: 5S ribosomal RNA [K01981]
- 137920664: 5S ribosomal RNA [K01981]
- 137920666: 5S ribosomal RNA [K01981]
- 137920667: 5S ribosomal RNA [K01981]
- 137920668: 5S ribosomal RNA [K01981]
- 137920669: 5S ribosomal RNA [K01981]
- 137920670: 5S ribosomal RNA [K01981]
- 137920671: 5S ribosomal RNA [K01981]
- 137920672: 5S ribosomal RNA [K01981]
- 137920673: 5S ribosomal RNA [K01981]
- 137920674: 5S ribosomal RNA [K01981]
- 137920675: 5S ribosomal RNA [K01981]
- 137920676: 5S ribosomal RNA [K01981]
- 137920677: 5S ribosomal RNA [K01981]
- 137920678: 5S ribosomal RNA [K01981]
- 137920679: 5S ribosomal RNA [K01981]
- 137920680: 5S ribosomal RNA [K01981]
- 137920681: 5S ribosomal RNA [K01981]
- 137920682: 5S ribosomal RNA [K01981]
- 137920683: 5S ribosomal RNA [K01981]
- 137920684: 5S ribosomal RNA [K01981]
- 137920685: 5S ribosomal RNA [K01981]
- 137920686: 5S ribosomal RNA [K01981]
- 137920687: 5S ribosomal RNA [K01981]
- 137920688: 5S ribosomal RNA [K01981]
- 137920689: 5S ribosomal RNA [K01981]
- 137920690: 5S ribosomal RNA [K01981]
- 137920691: 5S ribosomal RNA [K01981]
- 137920692: 5S ribosomal RNA [K01981]
- 137920693: 5S ribosomal RNA [K01981]
- 137920694: 5S ribosomal RNA [K01981]
- 137920695: 5S ribosomal RNA [K01981]
- 137920696: 5S ribosomal RNA [K01981]
- 137920697: 5S ribosomal RNA [K01981]
- 137920698: 5S ribosomal RNA [K01981]
- 137920699: 5S ribosomal RNA [K01981]
- 137920700: 5S ribosomal RNA [K01981]
- 137920702: 5S ribosomal RNA [K01981]
- 137920703: 5S ribosomal RNA [K01981]
- 137920704: 5S ribosomal RNA [K01981]
- 137920705: 5S ribosomal RNA [K01981]
- 137920706: 5S ribosomal RNA [K01981]
- 137920707: 5S ribosomal RNA [K01981]
- 137920708: 5S ribosomal RNA [K01981]
- 137920709: 5S ribosomal RNA [K01981]
- 137920710: 5S ribosomal RNA [K01981]
- 137920711: 5S ribosomal RNA [K01981]
- 137920712: 5S ribosomal RNA [K01981]
- 137920713: 5S ribosomal RNA [K01981]
- 137920714: 5S ribosomal RNA [K01981]
- 137920715: 5S ribosomal RNA [K01981]
- 137920716: 5S ribosomal RNA [K01981]
- 137920717: 5S ribosomal RNA [K01981]
- 137920718: 5S ribosomal RNA [K01981]
- 137920724: 5S ribosomal RNA [K01981]
- 137920730: 5S ribosomal RNA [K01981]
- 137920731: 5S ribosomal RNA [K01981]
- 137920733: 5S ribosomal RNA [K01981]
- 137920734: 5S ribosomal RNA [K01981]
- 137920735: 5S ribosomal RNA [K01981]
- 137920736: 5S ribosomal RNA [K01981]
- 137920737: 5S ribosomal RNA [K01981]
- 137920739: 5S ribosomal RNA [K01981]
- 137920740: 5S ribosomal RNA [K01981]
- 137920741: 5S ribosomal RNA [K01981]
- 137920742: 5S ribosomal RNA [K01981]
- 137920743: 5S ribosomal RNA [K01981]
- 137920744: 5S ribosomal RNA [K01981]
- 137920745: 5S ribosomal RNA [K01981]
- 137920746: 5S ribosomal RNA [K01981]
- 137920747: 5S ribosomal RNA [K01981]
- 137920748: 5S ribosomal RNA [K01981]
- 137920749: 5S ribosomal RNA [K01981]
- 137920750: 5S ribosomal RNA [K01981]
- 137920751: 5S ribosomal RNA [K01981]
- 137920752: 5S ribosomal RNA [K01981]
- 137920753: 5S ribosomal RNA [K01981]
- 137920755: 5S ribosomal RNA [K01981]
- 137920756: 5S ribosomal RNA [K01981]
- 137920757: 5S ribosomal RNA [K01981]
- 137920758: 5S ribosomal RNA [K01981]
- 137920759: 5S ribosomal RNA [K01981]
- 137920760: 5S ribosomal RNA [K01981]
- 137920761: 5S ribosomal RNA [K01981]
- 137920762: 5S ribosomal RNA [K01981]
- 137920763: 5S ribosomal RNA [K01981]
- 137920764: 5S ribosomal RNA [K01981]
- 137920765: 5S ribosomal RNA [K01981]
- 137920766: 5S ribosomal RNA [K01981]
- 137920767: 5S ribosomal RNA [K01981]
- 137920768: 5S ribosomal RNA [K01981]
- 137920769: 5S ribosomal RNA [K01981]
- 137920771: 5S ribosomal RNA [K01981]
- 137920772: 5S ribosomal RNA [K01981]
- 137920773: 5S ribosomal RNA [K01981]
- 137920774: 5S ribosomal RNA [K01981]
- 137920775: 5S ribosomal RNA [K01981]
- 137920776: 5S ribosomal RNA [K01981]
- 137920777: 5S ribosomal RNA [K01981]
- 137920778: 5S ribosomal RNA [K01981]
- 137920779: 5S ribosomal RNA [K01981]
- 137920780: 5S ribosomal RNA [K01981]
- 137920781: 5S ribosomal RNA [K01981]
- 137920782: 5S ribosomal RNA [K01981]
- 137920783: 5S ribosomal RNA [K01981]
- 137920784: 5S ribosomal RNA [K01981]
- 137920785: 5S ribosomal RNA [K01981]
- 137920787: 5S ribosomal RNA [K01981]
- 137920788: 5S ribosomal RNA [K01981]
- 137920789: 5S ribosomal RNA [K01981]
- 137920790: 5S ribosomal RNA [K01981]
- 137920791: 5S ribosomal RNA [K01981]
- 137920792: 5S ribosomal RNA [K01981]
- 137920793: 5S ribosomal RNA [K01981]
- 137920794: 5S ribosomal RNA [K01981]
- 137920795: 5S ribosomal RNA [K01981]
- 137920796: 5S ribosomal RNA [K01981]
- 137920797: 5S ribosomal RNA [K01981]
- 137920798: 5S ribosomal RNA [K01981]
- 137920799: 5S ribosomal RNA [K01981]
- 137920800: 5S ribosomal RNA [K01981]
- 137920801: 5S ribosomal RNA [K01981]
- 137920803: 5S ribosomal RNA [K01981]
- 137920804: 5S ribosomal RNA [K01981]
- 137920805: 5S ribosomal RNA [K01981]
- 137920806: 5S ribosomal RNA [K01981]
- 137920807: 5S ribosomal RNA [K01981]
- 137920808: 5S ribosomal RNA [K01981]
- 137920809: 5S ribosomal RNA [K01981]
- 137920810: 5S ribosomal RNA [K01981]
- 137920811: 5S ribosomal RNA [K01981]
- 137920812: 5S ribosomal RNA [K01981]
- 137920813: 5S ribosomal RNA [K01981]
- 137920814: 5S ribosomal RNA [K01981]
- 137920815: 5S ribosomal RNA [K01981]
- 137920816: 5S ribosomal RNA [K01981]
- 137920817: 5S ribosomal RNA [K01981]
- 137920819: 5S ribosomal RNA [K01981]
- 137920820: 5S ribosomal RNA [K01981]
- 137920821: 5S ribosomal RNA [K01981]
- 137920822: 5S ribosomal RNA [K01981]
- 137920823: 5S ribosomal RNA [K01981]
- 137920824: 5S ribosomal RNA [K01981]
- 137920825: 5S ribosomal RNA [K01981]
- 137920826: 5S ribosomal RNA [K01981]
- 137920827: 5S ribosomal RNA [K01981]
- 137920828: 5S ribosomal RNA [K01981]
- 137920829: 5S ribosomal RNA [K01981]
- 137920830: 5S ribosomal RNA [K01981]
- 137920831: 5S ribosomal RNA [K01981]
- 137920832: 5S ribosomal RNA [K01981]
- 137920833: 5S ribosomal RNA [K01981]
- 137920835: 5S ribosomal RNA [K01981]
- 137920836: 5S ribosomal RNA [K01981]
- 137920837: 5S ribosomal RNA [K01981]
- 137920838: 5S ribosomal RNA [K01981]
- 137920839: 5S ribosomal RNA [K01981]
- 137920840: 5S ribosomal RNA [K01981]
- 137920841: 5S ribosomal RNA [K01981]
- 137920842: 5S ribosomal RNA [K01981]
- 137920843: 5S ribosomal RNA [K01981]
- 137920844: 5S ribosomal RNA [K01981]
- 137920845: 5S ribosomal RNA [K01981]
- 137920846: 5S ribosomal RNA [K01981]
- 137920847: 5S ribosomal RNA [K01981]
- 137920848: 5S ribosomal RNA [K01981]
- 137920849: 5S ribosomal RNA [K01981]
- 137920851: 5S ribosomal RNA [K01981]
- 137920852: 5S ribosomal RNA [K01981]
- 137920853: 5S ribosomal RNA [K01981]
- 137920854: 5S ribosomal RNA [K01981]
- 137920855: 5S ribosomal RNA [K01981]
- 137920856: 5S ribosomal RNA [K01981]
- 137920857: 5S ribosomal RNA [K01981]
- 137920858: 5S ribosomal RNA [K01981]
- 137920859: 5S ribosomal RNA [K01981]
- 137920860: 5S ribosomal RNA [K01981]
- 137920861: 5S ribosomal RNA [K01981]
- 137920862: 5S ribosomal RNA [K01981]
- 137920863: 5S ribosomal RNA [K01981]
- 137920864: 5S ribosomal RNA [K01981]
- 137920865: 5S ribosomal RNA [K01981]
- 137920867: 5S ribosomal RNA [K01981]
- 137920868: 5S ribosomal RNA [K01981]
- 137920869: 5S ribosomal RNA [K01981]
- 137920870: 5S ribosomal RNA [K01981]
- 137920871: 5S ribosomal RNA [K01981]
- 137920872: 5S ribosomal RNA [K01981]
- 137920873: 5S ribosomal RNA [K01981]
- 137920874: 5S ribosomal RNA [K01981]
- 137920875: 5S ribosomal RNA [K01981]
- 137920876: 5S ribosomal RNA [K01981]
- 137920878: 5S ribosomal RNA [K01981]
- 137920879: 5S ribosomal RNA [K01981]
- 137920880: 5S ribosomal RNA [K01981]
- 137920881: 5S ribosomal RNA [K01981]
- 137920882: 5S ribosomal RNA [K01981]
- 137920883: 5S ribosomal RNA [K01981]
- 137920884: 5S ribosomal RNA [K01981]
- 137920885: 5S ribosomal RNA [K01981]
- 137920886: 5S ribosomal RNA [K01981]
- 137920887: 5S ribosomal RNA [K01981]
- 137920888: 5S ribosomal RNA [K01981]
- 137920889: 5S ribosomal RNA [K01981]
- 137920890: 5S ribosomal RNA [K01981]
- 137920891: 5S ribosomal RNA [K01981]
- 137920892: 5S ribosomal RNA [K01981]
- 137920895: 5S ribosomal RNA [K01981]
- 137920896: 5S ribosomal RNA [K01981]
- 137920897: 5S ribosomal RNA [K01981]
- 137920898: 5S ribosomal RNA [K01981]
- 137920899: 5S ribosomal RNA [K01981]
- 137920900: 5S ribosomal RNA [K01981]
- 137920901: 5S ribosomal RNA [K01981]
- 137920902: 5S ribosomal RNA [K01981]
- 137920903: 5S ribosomal RNA [K01981]
- 137920904: 5S ribosomal RNA [K01981]
- 137920905: 5S ribosomal RNA [K01981]
- 137920906: 5S ribosomal RNA [K01981]
- 137920907: 5S ribosomal RNA [K01981]
- 137920908: 5S ribosomal RNA [K01981]
- 137920909: 5S ribosomal RNA [K01981]
- 137920911: 5S ribosomal RNA [K01981]
- 137920912: 5S ribosomal RNA [K01981]
- 137920913: 5S ribosomal RNA [K01981]
- 137920914: 5S ribosomal RNA [K01981]
- 137920915: 5S ribosomal RNA [K01981]
- 137920916: 5S ribosomal RNA [K01981]
- 137920917: 5S ribosomal RNA [K01981]
- 137920918: 5S ribosomal RNA [K01981]
- 137920919: 5S ribosomal RNA [K01981]
- 137920920: 5S ribosomal RNA [K01981]
- 137920921: 5S ribosomal RNA [K01981]
- 137920922: 5S ribosomal RNA [K01981]
- 137920923: 5S ribosomal RNA [K01981]
- 137920924: 5S ribosomal RNA [K01981]
- 137920925: 5S ribosomal RNA [K01981]
- 137920926: 5S ribosomal RNA [K01981]
- 137920927: 5S ribosomal RNA [K01981]
- 137920928: 5S ribosomal RNA [K01981]
- 137920929: 5S ribosomal RNA [K01981]
- 137920930: 5S ribosomal RNA [K01981]
- 137920931: 5S ribosomal RNA [K01981]
- 137920932: 5S ribosomal RNA [K01981]
- 137920933: 5S ribosomal RNA [K01981]
- 137920934: 5S ribosomal RNA [K01981]
- 137920935: 5S ribosomal RNA [K01981]
- 137920937: 5S ribosomal RNA [K01981]
- 137920938: 5S ribosomal RNA [K01981]
- 137920939: 5S ribosomal RNA [K01981]
- 137920940: 5S ribosomal RNA [K01981]
- 137920941: 5S ribosomal RNA [K01981]
- 137920942: 5S ribosomal RNA [K01981]
- 137920943: 5S ribosomal RNA [K01981]
- 137920944: 5S ribosomal RNA [K01981]
- 137920945: 5S ribosomal RNA [K01981]
- 137920946: 5S ribosomal RNA [K01981]
- 137920947: 5S ribosomal RNA [K01981]
- 137920948: 5S ribosomal RNA [K01981]
- 137920949: 5S ribosomal RNA [K01981]
- 137920950: 5S ribosomal RNA [K01981]
- 137920951: 5S ribosomal RNA [K01981]
- 137920953: 5S ribosomal RNA [K01981]
- 137920954: 5S ribosomal RNA [K01981]
- 137920955: 5S ribosomal RNA [K01981]
- 137920956: 5S ribosomal RNA [K01981]
- 137920957: 5S ribosomal RNA [K01981]
- 137920958: 5S ribosomal RNA [K01981]
- 137920959: 5S ribosomal RNA [K01981]
- 137920960: 5S ribosomal RNA [K01981]
- 137920961: 5S ribosomal RNA [K01981]
- 137920962: 5S ribosomal RNA [K01981]
- 137920963: 5S ribosomal RNA [K01981]
- 137920964: 5S ribosomal RNA [K01981]
- 137920965: 5S ribosomal RNA [K01981]
- 137920966: 5S ribosomal RNA [K01981]
- 137920967: 5S ribosomal RNA [K01981]
- 137920969: 5S ribosomal RNA [K01981]
- 137920970: 5S ribosomal RNA [K01981]
- 137920971: 5S ribosomal RNA [K01981]
- 137920972: 5S ribosomal RNA [K01981]
- 137920973: 5S ribosomal RNA [K01981]
- 137920974: 5S ribosomal RNA [K01981]
- 137920975: 5S ribosomal RNA [K01981]
- 137920976: 5S ribosomal RNA [K01981]
- 137920977: 5S ribosomal RNA [K01981]
- 137920978: 5S ribosomal RNA [K01981]
- 137920979: 5S ribosomal RNA [K01981]
- 137920980: 5S ribosomal RNA [K01981]
- 137920981: 5S ribosomal RNA [K01981]
- 137920982: 5S ribosomal RNA [K01981]
- 137920983: 5S ribosomal RNA [K01981]
- 137920985: 5S ribosomal RNA [K01981]
- 137920986: 5S ribosomal RNA [K01981]
- 137920987: 5S ribosomal RNA [K01981]
- 137920988: 5S ribosomal RNA [K01981]
- 137920989: 5S ribosomal RNA [K01981]
- 137920990: 5S ribosomal RNA [K01981]
- 137920991: 5S ribosomal RNA [K01981]
- 137920992: 5S ribosomal RNA [K01981]
- 137920993: 5S ribosomal RNA [K01981]
- 137920994: 5S ribosomal RNA [K01981]
- 137920995: 5S ribosomal RNA [K01981]
- 137920996: 5S ribosomal RNA [K01981]
- 137920997: 5S ribosomal RNA [K01981]
- 137920998: 5S ribosomal RNA [K01981]
- 137920999: 5S ribosomal RNA [K01981]
- 137921001: 5S ribosomal RNA [K01981]
- 137921002: 5S ribosomal RNA [K01981]
- 137921003: 5S ribosomal RNA [K01981]
- 137921004: 5S ribosomal RNA [K01981]
- 137921005: 5S ribosomal RNA [K01981]
- 137921006: 5S ribosomal RNA [K01981]
- 137921007: 5S ribosomal RNA [K01981]
- 137921008: 5S ribosomal RNA [K01981]
- 137921009: 5S ribosomal RNA [K01981]
- 137921010: 5S ribosomal RNA [K01981]
- 137921011: 5S ribosomal RNA [K01981]
- 137921012: 5S ribosomal RNA [K01981]
- 137921013: 5S ribosomal RNA [K01981]
- 137921014: 5S ribosomal RNA [K01981]
- 137921015: 5S ribosomal RNA [K01981]
- 137921016: 5S ribosomal RNA [K01981]
- 137921017: 5S ribosomal RNA [K01981]
- 137921018: 5S ribosomal RNA [K01981]
- 137921019: 5S ribosomal RNA [K01981]
- 137921020: 5S ribosomal RNA [K01981]
- 137921021: 5S ribosomal RNA [K01981]
- 137921022: 5S ribosomal RNA [K01981]
- 137921023: 5S ribosomal RNA [K01981]
- 137921024: 5S ribosomal RNA [K01981]
- 137921025: 5S ribosomal RNA [K01981]
- 137921027: 5S ribosomal RNA [K01981]
- 137921028: 5S ribosomal RNA [K01981]
- 137921029: 5S ribosomal RNA [K01981]
- 137921030: 5S ribosomal RNA [K01981]
- 137921031: 5S ribosomal RNA [K01981]
- 137921032: 5S ribosomal RNA [K01981]
- 137921033: 5S ribosomal RNA [K01981]
- 137921034: 5S ribosomal RNA [K01981]
- 137921035: 5S ribosomal RNA [K01981]
- 137921036: 5S ribosomal RNA [K01981]
- 137921037: 5S ribosomal RNA [K01981]
- 137921038: 5S ribosomal RNA [K01981]
- 137921039: 5S ribosomal RNA [K01981]
- 137921040: 5S ribosomal RNA [K01981]
- 137921041: 5S ribosomal RNA [K01981]
- 137921043: 5S ribosomal RNA [K01981]
- 137921044: 5S ribosomal RNA [K01981]
- 137921045: 5S ribosomal RNA [K01981]
- 137921046: 5S ribosomal RNA [K01981]
- 137921047: 5S ribosomal RNA [K01981]
- 137921048: 5S ribosomal RNA [K01981]
- 137921049: 5S ribosomal RNA [K01981]
- 137921050: 5S ribosomal RNA [K01981]
- 137921051: 5S ribosomal RNA [K01981]
- 137921052: 5S ribosomal RNA [K01981]
- 137921054: 5S ribosomal RNA [K01981]
- 137921055: 5S ribosomal RNA [K01981]
- 137921056: 5S ribosomal RNA [K01981]
- 137921057: 5S ribosomal RNA [K01981]
- 137921058: 5S ribosomal RNA [K01981]
- 137921059: 5S ribosomal RNA [K01981]
- 137921060: 5S ribosomal RNA [K01981]
- 137921061: 5S ribosomal RNA [K01981]
- 137921062: 5S ribosomal RNA [K01981]
- 137921063: 5S ribosomal RNA [K01981]
- 137921065: 5S ribosomal RNA [K01981]
- 137921066: 5S ribosomal RNA [K01981]
- 137921067: 5S ribosomal RNA [K01981]
- 137921068: 5S ribosomal RNA [K01981]
- 137921069: 5S ribosomal RNA [K01981]
- 137921070: 5S ribosomal RNA [K01981]
- 137921071: 5S ribosomal RNA [K01981]
- 137921072: 5S ribosomal RNA [K01981]
- 137921073: 5S ribosomal RNA [K01981]
- 137921074: 5S ribosomal RNA [K01981]
- 137921075: 5S ribosomal RNA [K01981]
- 137921076: 5S ribosomal RNA [K01981]
- 137921077: 5S ribosomal RNA [K01981]
- 137921078: 5S ribosomal RNA [K01981]
- 137921079: 5S ribosomal RNA [K01981]
- 137921081: 5S ribosomal RNA [K01981]
- 137921082: 5S ribosomal RNA [K01981]
- 137921083: 5S ribosomal RNA [K01981]
- 137921084: 5S ribosomal RNA [K01981]
- 137921085: 5S ribosomal RNA [K01981]
- 137921086: 5S ribosomal RNA [K01981]
- 137921087: 5S ribosomal RNA [K01981]
- 137921088: 5S ribosomal RNA [K01981]
- 137921089: 5S ribosomal RNA [K01981]
- 137921090: 5S ribosomal RNA [K01981]
- 137921091: 5S ribosomal RNA [K01981]
- 137921092: 5S ribosomal RNA [K01981]
- 137921093: 5S ribosomal RNA [K01981]
- 137921094: 5S ribosomal RNA [K01981]
- 137921095: 5S ribosomal RNA [K01981]
- 137921097: 5S ribosomal RNA [K01981]
- 137921098: 5S ribosomal RNA [K01981]
- 137921099: 5S ribosomal RNA [K01981]
- 137921100: 5S ribosomal RNA [K01981]
- 137921101: 5S ribosomal RNA [K01981]
- 137921102: 5S ribosomal RNA [K01981]
- 137921103: 5S ribosomal RNA [K01981]
- 137921104: 5S ribosomal RNA [K01981]
- 137921105: 5S ribosomal RNA [K01981]
- 137921106: 5S ribosomal RNA [K01981]
- 137921107: 5S ribosomal RNA [K01981]
- 137921108: 5S ribosomal RNA [K01981]
- 137921109: 5S ribosomal RNA [K01981]
- 137921110: 5S ribosomal RNA [K01981]
- 137921111: 5S ribosomal RNA [K01981]
- 137921113: 5S ribosomal RNA [K01981]
- 137921114: 5S ribosomal RNA [K01981]
- 137921115: 5S ribosomal RNA [K01981]
- 137921116: 5S ribosomal RNA [K01981]
- 137921117: 5S ribosomal RNA [K01981]
- 137921118: 5S ribosomal RNA [K01981]
- 137921119: 5S ribosomal RNA [K01981]
- 137921120: 5S ribosomal RNA [K01981]
- 137921121: 5S ribosomal RNA [K01981]
- 137921122: 5S ribosomal RNA [K01981]
- 137921124: 5S ribosomal RNA [K01981]
- 137921125: 5S ribosomal RNA [K01981]
- 137921126: 5S ribosomal RNA [K01981]
- 137921127: 5S ribosomal RNA [K01981]
- 137921128: 5S ribosomal RNA [K01981]
- 137921129: 5S ribosomal RNA [K01981]
- 137921130: 5S ribosomal RNA [K01981]
- 137921131: 5S ribosomal RNA [K01981]
- 137921132: 5S ribosomal RNA [K01981]
- 137921133: 5S ribosomal RNA [K01981]
- 137921135: 5S ribosomal RNA [K01981]
- 137921136: 5S ribosomal RNA [K01981]
- 137921137: 5S ribosomal RNA [K01981]
- 137921138: 5S ribosomal RNA [K01981]
- 137921139: 5S ribosomal RNA [K01981]
- 137921140: 5S ribosomal RNA [K01981]
- 137921141: 5S ribosomal RNA [K01981]
- 137921142: 5S ribosomal RNA [K01981]
- 137921143: 5S ribosomal RNA [K01981]
- 137921144: 5S ribosomal RNA [K01981]
- 137921145: 5S ribosomal RNA [K01981]
- 137921146: 5S ribosomal RNA [K01981]
- 137921147: 5S ribosomal RNA [K01981]
- 137921148: 5S ribosomal RNA [K01981]
- 137921149: 5S ribosomal RNA [K01981]
- 137921151: 5S ribosomal RNA [K01981]
- 137921152: 5S ribosomal RNA [K01981]
- 137921153: 5S ribosomal RNA [K01981]
- 137921154: 5S ribosomal RNA [K01981]
- 137921155: 5S ribosomal RNA [K01981]
- 137921156: 5S ribosomal RNA [K01981]
- 137921157: 5S ribosomal RNA [K01981]
- 137921158: 5S ribosomal RNA [K01981]
- 137921159: 5S ribosomal RNA [K01981]
- 137921160: 5S ribosomal RNA [K01981]
- 137921161: 5S ribosomal RNA [K01981]
- 137921162: 5S ribosomal RNA [K01981]
- 137921163: 5S ribosomal RNA [K01981]
- 137921164: 5S ribosomal RNA [K01981]
- 137921165: 5S ribosomal RNA [K01981]
- 137921167: 5S ribosomal RNA [K01981]
- 137921168: 5S ribosomal RNA [K01981]
- 137921169: 5S ribosomal RNA [K01981]
- 137921170: 5S ribosomal RNA [K01981]
- 137921171: 5S ribosomal RNA [K01981]
- 137921172: 5S ribosomal RNA [K01981]
- 137921173: 5S ribosomal RNA [K01981]
- 137921174: 5S ribosomal RNA [K01981]
- 137921175: 5S ribosomal RNA [K01981]
- 137921176: 5S ribosomal RNA [K01981]
- 137921178: 5S ribosomal RNA [K01981]
- 137921179: 5S ribosomal RNA [K01981]
- 137921180: 5S ribosomal RNA [K01981]
- 137921181: 5S ribosomal RNA [K01981]
- 137921182: 5S ribosomal RNA [K01981]
- 137921183: 5S ribosomal RNA [K01981]
- 137921184: 5S ribosomal RNA [K01981]
- 137921185: 5S ribosomal RNA [K01981]
- 137921186: 5S ribosomal RNA [K01981]
- 137921187: 5S ribosomal RNA [K01981]
- 137921188: 5S ribosomal RNA [K01981]
- 137921189: 5S ribosomal RNA [K01981]
- 137921190: 5S ribosomal RNA [K01981]
- 137921191: 5S ribosomal RNA [K01981]
- 137921192: 5S ribosomal RNA [K01981]
- 137921194: 5S ribosomal RNA [K01981]
- 137921195: 5S ribosomal RNA [K01981]
- 137921196: 5S ribosomal RNA [K01981]
- 137921197: 5S ribosomal RNA [K01981]
- 137921198: 5S ribosomal RNA [K01981]
- 137921199: 5S ribosomal RNA [K01981]
- 137921200: 5S ribosomal RNA [K01981]
- 137921201: 5S ribosomal RNA [K01981]
- 137921202: 5S ribosomal RNA [K01981]
- 137921203: 5S ribosomal RNA [K01981]
- 137921204: 5S ribosomal RNA [K01981]
- 137921205: 5S ribosomal RNA [K01981]
- 137921206: 5S ribosomal RNA [K01981]
- 137921207: 5S ribosomal RNA [K01981]
- 137921208: 5S ribosomal RNA [K01981]
- 137921210: 5S ribosomal RNA [K01981]
- 137921211: 5S ribosomal RNA [K01981]
- 137921212: 5S ribosomal RNA [K01981]
- 137921213: 5S ribosomal RNA [K01981]
- 137921214: 5S ribosomal RNA [K01981]
- 137921216: 5S ribosomal RNA [K01981]
- 137921217: 5S ribosomal RNA [K01981]
- 137921218: 5S ribosomal RNA [K01981]
- 137921219: 5S ribosomal RNA [K01981]
- 137921220: 5S ribosomal RNA [K01981]
- 137921221: 5S ribosomal RNA [K01981]
- 137921222: 5S ribosomal RNA [K01981]
- 137921223: 5S ribosomal RNA [K01981]
- 137921224: 5S ribosomal RNA [K01981]
- 137921225: 5S ribosomal RNA [K01981]
- 137921226: 5S ribosomal RNA [K01981]
- 137921227: 5S ribosomal RNA [K01981]
- 137921228: 5S ribosomal RNA [K01981]
- 137921229: 5S ribosomal RNA [K01981]
- 137921230: 5S ribosomal RNA [K01981]
- 137921231: 5S ribosomal RNA [K01981]
- 137921232: 5S ribosomal RNA [K01981]
- 137921233: 5S ribosomal RNA [K01981]
- 137921234: 5S ribosomal RNA [K01981]
- 137921235: 5S ribosomal RNA [K01981]
- 137921236: 5S ribosomal RNA [K01981]
- 137921237: 5S ribosomal RNA [K01981]
- 137921238: 5S ribosomal RNA [K01981]
- 137921239: 5S ribosomal RNA [K01981]
- 137921240: 5S ribosomal RNA [K01981]
- 137922535: 5S ribosomal RNA [K01981]
- 137923868: 5S ribosomal RNA [K01981]
- 137923873: 5S ribosomal RNA [K01981]
- 137924758: 5S ribosomal RNA [K01981]
- 137927807: 5S ribosomal RNA [K01981]
- 137927808: 5S ribosomal RNA [K01981]
- 137927809: 5S ribosomal RNA [K01981]
- 137927810: 5S ribosomal RNA [K01981]
- 137927811: 5S ribosomal RNA [K01981]
- 137927812: 5S ribosomal RNA [K01981]
- 137927813: 5S ribosomal RNA [K01981]
- 137927814: 5S ribosomal RNA [K01981]
- 137927815: 5S ribosomal RNA [K01981]
- 137927816: 5S ribosomal RNA [K01981]
- 137927817: 5S ribosomal RNA [K01981]
- 137927818: 5S ribosomal RNA [K01981]
- 137927819: 5S ribosomal RNA [K01981]
- 137927820: 5S ribosomal RNA [K01981]
- 137927821: 5S ribosomal RNA [K01981]
- 137927822: 5S ribosomal RNA [K01981]
- 137927823: 5S ribosomal RNA [K01981]
- 137927824: 5S ribosomal RNA [K01981]
- 137927825: 5S ribosomal RNA [K01981]
- 137927826: 5S ribosomal RNA [K01981]
- 137927827: 5S ribosomal RNA [K01981]
- 137927828: 5S ribosomal RNA [K01981]
- 137927829: 5S ribosomal RNA [K01981]
- 137927830: 5S ribosomal RNA [K01981]
- 137927831: 5S ribosomal RNA [K01981]
- 137927832: 5S ribosomal RNA [K01981]
- 137927833: 5S ribosomal RNA [K01981]
- 137927834: 5S ribosomal RNA [K01981]
- 137927835: 5S ribosomal RNA [K01981]
- 137927836: 5S ribosomal RNA [K01981]
- 137927837: 5S ribosomal RNA [K01981]
- 137927838: 5S ribosomal RNA [K01981]
- 137927839: 5S ribosomal RNA [K01981]
- 137927840: 5S ribosomal RNA [K01981]
- 137927842: 5S ribosomal RNA [K01981]
- 137927843: 5S ribosomal RNA [K01981]
- 137927844: 5S ribosomal RNA [K01981]
- 137927845: 5S ribosomal RNA [K01981]
- 137927846: 5S ribosomal RNA [K01981]
- 137927847: 5S ribosomal RNA [K01981]
- 137927848: 5S ribosomal RNA [K01981]
- 137927849: 5S ribosomal RNA [K01981]
- 137927850: 5S ribosomal RNA [K01981]
- 137927851: 5S ribosomal RNA [K01981]
- 137927852: 5S ribosomal RNA [K01981]
- 137927853: 5S ribosomal RNA [K01981]
- 137927854: 5S ribosomal RNA [K01981]
- 137927855: 5S ribosomal RNA [K01981]
- 137927856: 5S ribosomal RNA [K01981]
- 137927857: 5S ribosomal RNA [K01981]
- 137927858: 5S ribosomal RNA [K01981]
- 137927859: 5S ribosomal RNA [K01981]
- 137927860: 5S ribosomal RNA [K01981]
- 137927861: 5S ribosomal RNA [K01981]
- 137927862: 5S ribosomal RNA [K01981]
- 137927863: 5S ribosomal RNA [K01981]
- 137927864: 5S ribosomal RNA [K01981]
- 137927865: 5S ribosomal RNA [K01981]
- 137927866: 5S ribosomal RNA [K01981]
- 137927867: 5S ribosomal RNA [K01981]
- 137927868: 5S ribosomal RNA [K01981]
- 137927869: 5S ribosomal RNA [K01981]
- 137927870: 5S ribosomal RNA [K01981]
- 137927871: 5S ribosomal RNA [K01981]
- 137927873: 5S ribosomal RNA [K01981]
- 137927874: 5S ribosomal RNA [K01981]
- 137927875: 5S ribosomal RNA [K01981]
- 137927876: 5S ribosomal RNA [K01981]
- 137927877: 5S ribosomal RNA [K01981]
- 137927878: 5S ribosomal RNA [K01981]
- 137927879: 5S ribosomal RNA [K01981]
- 137927880: 5S ribosomal RNA [K01981]
- 137927881: 5S ribosomal RNA [K01981]
- 137927882: 5S ribosomal RNA [K01981]
- 137927883: 5S ribosomal RNA [K01981]
- 137927884: 5S ribosomal RNA [K01981]
- 137927885: 5S ribosomal RNA [K01981]
- 137927886: 5S ribosomal RNA [K01981]
- 137927887: 5S ribosomal RNA [K01981]
- 137927890: 5S ribosomal RNA [K01981]
- 137927891: 5S ribosomal RNA [K01981]
- 137927892: 5S ribosomal RNA [K01981]
- 137927893: 5S ribosomal RNA [K01981]
- 137927894: 5S ribosomal RNA [K01981]
- 137927895: 5S ribosomal RNA [K01981]
- 137927896: 5S ribosomal RNA [K01981]
- 137927897: 5S ribosomal RNA [K01981]
- 137927898: 5S ribosomal RNA [K01981]
- 137927899: 5S ribosomal RNA [K01981]
- 137927900: 5S ribosomal RNA [K01981]
- 137927901: 5S ribosomal RNA [K01981]
- 137927902: 5S ribosomal RNA [K01981]
- 137927903: 5S ribosomal RNA [K01981]
- 137927904: 5S ribosomal RNA [K01981]
- 137927905: 5S ribosomal RNA [K01981]
- 137927906: 5S ribosomal RNA [K01981]
- 137927907: 5S ribosomal RNA [K01981]
- 137927908: 5S ribosomal RNA [K01981]
- 137927909: 5S ribosomal RNA [K01981]
- 137927910: 5S ribosomal RNA [K01981]
- 137927911: 5S ribosomal RNA [K01981]
- 137927912: 5S ribosomal RNA [K01981]
- 137927913: 5S ribosomal RNA [K01981]
- 137927914: 5S ribosomal RNA [K01981]
- 137927915: 5S ribosomal RNA [K01981]
- 137927916: 5S ribosomal RNA [K01981]
- 137927917: 5S ribosomal RNA [K01981]
- 137927918: 5S ribosomal RNA [K01981]
- 137927919: 5S ribosomal RNA [K01981]
- 137927921: 5S ribosomal RNA [K01981]
- 137927922: 5S ribosomal RNA [K01981]
- 137927923: 5S ribosomal RNA [K01981]
- 137927924: 5S ribosomal RNA [K01981]
